One subsystem of 1852367.3 (emmamglass/ProbioticsAndWomensHealth), a genome-scale metabolic model of Ihubacter massiliensis: 13 reactions and 19 genes.
The model file names no subsystems; reactions are grouped by the subsystem or pathway that their identifiers have in BiGG, VMH, KEGG or MetaCyc, so a group may be only a fragment of its pathway.
The model names genes by KEGG entries, such as lst:LSS_02669. These are probably homologs, not this organism's own genes.

- ps_BS + H+ ⇌ Phosphatidylethanolamine + CO2 in the cytosol. Phsophatidyl-L-serine carboxy-lyase (EC 4.1.1.65), encoded by lst:LSS_02669 or acac:EYQ97_05140 or lil:LA_2616.
- H2O + Phosphatidylethanolamine ⇌ H+ + Aminoethanol + 1,2-diacyl-sn-glycerol 3-phosphate in the cytosol. Phosphatidylethanolamine phosphatidohydrolase (EC 3.1.4.4), encoded by dwd:DSCW_55880.
- Lecithin + H2O ⇌ Choline + H+ + 1,2-diacyl-sn-glycerol 3-phosphate in the cytosol. Phosphatidylcholine phosphatidohydrolase (EC 3.1.4.4), encoded by dwd:DSCW_55880.
- CTP + 1,2-diacyl-sn-glycerol 3-phosphate ⇌ PPi + CDP-diacylglycerol in the cytosol. CTP:phosphatidate cytidyltransferase (EC 2.7.7.41), encoded by amij:EQM06_07735.
- CDP-diacylglycerol + Glycerol-3-phosphate ⇌ Phosphatidylglycerophosphate + CMP + H+ in the cytosol. CDPdiacylglycerol:sn-glycerol-3-phosphate 3-phosphatidyltransferase (EC 2.7.8.5), encoded by amic:Ami3637_16480.
- H2O + Phosphatidylglycerophosphate ⇌ Phosphate + Phosphatidylglycerol in the cytosol. Phosphatidylglycerophosphate phosphohydrolase (EC 3.1.3.27), encoded by stg:MGAS15252_1403.
- 2 Phosphatidylglycerol ⇌ Glycerol + Cardiolipin in the cytosol. cardiolipin synthase (EC 2.7.8.-), encoded by xph:XppCFBP6546_13635 or anr:Ana3638_18280 or lacy:A4V08_02720 or amij:EQM06_03975.
- Glycerophosphoethanolamine + H2O → H+ + Glycerol-3-phosphate + Aminoethanol in the cytosol. Glycerophosphodiester phosphodiesterase (Glycerophosphoethanolamine) (EC 3.1.4.2, 3.1.4.46), encoded by acac:EYQ97_03840 or clj:CLJU_c21800 or elim:B2M23_04625.
- Glycerol-3-phosphate + NAD ⇌ NADH + H+ + Glycerone-phosphate in the cytosol. 1.1.1.8-RXN (EC 1.1.1.94), encoded by amic:Ami3637_02980 or hhl:Halha_1590 or mhc:MARHY1794.
- NADP + Glycerol-3-phosphate ⇌ NADPH + H+ + Glycerone-phosphate in the cytosol. Glycerol-3-Phosphate Dehydrogenase (Nad(P)+)-(Nadp) (EC 1.1.1.94), encoded by amic:Ami3637_02980 or hhl:Halha_1590 or mhc:MARHY1794.
- FAD + Glycerol-3-phosphate ⇌ Glycerone-phosphate + FADH2 in the cytosol. RXN-6841 (EC 1.1.5.3, 1.1.99.5), encoded by elm:ELI_0022.
- Glycerophosphocholine + H2O → H+ + Glycerol-3-phosphate + Choline in the cytosol. Sn-Glycero-3-Phosphocholine Glycerophosphohydrolase (EC 3.1.4.2, 3.1.4.46), encoded by acac:EYQ97_03840 or clj:CLJU_c21800 or elim:B2M23_04625.
- Phosphocholine + CTP ⇌ CDPcholine + PPi in the cytosol. Cholinephosphate Cytidylyltransferase (EC 2.7.7.15), encoded by blab:EYS05_05100.

Subsystem: Glycerophospholipid metabolism